# Limonene and pinene degradation - Lysinibacter sp. HNR
KEGG pathway lyh00903
Organism: Lysinibacter sp. HNR (Prokaryotes > Bacteria > Actinomycetota > Lysinibacter)
Projected from a reference pathway through KEGG orthologs, so not all of it need apply to this organism.
Only part of this genome's gene assignments is listed here.
Class: Metabolism > Metabolism of terpenoids and polyketides

[Reactions]
- Perillyl aldehyde => Perillic acid. Perillyl aldehyde + H2O + NAD+ <=> Perillic acid + NADH + H+ (R06366, EC 1.2.1.3). Catalysed by aldehyde dehydrogenase (NAD+): FrondiHNR_10410.
